Pathway: Quorum sensing - Mucilaginibacter xinganensis
KEGG pathway muc02024
Organism: Mucilaginibacter xinganensis (Prokaryotes > Bacteria > Bacteroidota > Mucilaginibacter)
Projected from a reference pathway through KEGG orthologs, so not all of it need apply to this organism.
Class: Cellular Processes > Cellular community - prokaryotes

## Genes
- MuYL_1121: phospholipase C, phosphocholine-specific [K01114; EC 3.1.4.3]
- MuYL_3560: phospholipase C [K01114; EC 3.1.4.3]
- MuYL_2670: mannan endo-1,4-beta-mannosidase [K01218; EC 3.2.1.78]
- MuYL_0582: anthranilate synthase component I [K01657; EC 4.1.3.27]
- MuYL_0581: aminodeoxychorismate/anthranilate synthase component II [K01658; EC 4.1.3.27]
- MuYL_2867: Pectate lyase [K01728; EC 4.2.2.2]
- MuYL_1593: AMP-binding protein [K01897; EC 6.2.1.3]
- MuYL_4852: long-chain fatty acid--CoA ligase [K01897; EC 6.2.1.3]
- MuYL_2398: branched-chain amino acid transport system substrate-binding protein [K01999]
- MuYL_2918: peptide/nickel transport system ATP-binding protein [K02031]
- MuYL_1013: peptide/nickel transport system substrate-binding protein [K02035]
- MuYL_0192: preprotein translocase subunit SecA [K03070; EC 7.4.2.8]
- MuYL_1732: preprotein translocase subunit SecE [K03073]
- MuYL_4296: preprotein translocase subunit SecY [K03076]
- MuYL_0665: signal recognition particle protein [K03106; EC 3.6.5.4]
- MuYL_4548: fused signal recognition particle receptor [K03110]
- MuYL_1848: preprotein translocase subunit YajC [K03210]
- MuYL_1901: YidC/Oxa1 family membrane protein insertase [K03217]
- MuYL_2993: riboflavin biosynthesis protein RibD [K11752; EC 3.5.4.26, 1.1.1.193]
- MuYL_1865: SecD/SecF fusion protein [K12257]
- MuYL_2330: efflux transporter, outer membrane factor (OMF) lipoprotein, NodT family [K18139]
- MuYL_4095: glycosyltransferase XagB [K20327]
